Urea degradation in Terrihabitans soli

Class: Nitrogen metabolism. Proteins placed by automatic annotation (unreviewed entries).

Sub-pathway: CO(2) and NH(3) from urea (urease route)
Step 1 of 1: urease (EC 3.5.1.5). Genes: ureAB (IZ6_22540, A0A6S6QR43), ureC (IZ6_22560, A0A6S6QWU9)
  urea + 2 H2O + H(+) = hydrogencarbonate + 2 NH4(+) [RHEA:20557]
